UDP-N-acetyl-alpha-D-glucosamine biosynthesis in Sarcoptes scabiei

Class: Nucleotide-sugar biosynthesis. Proteins placed by automatic annotation (unreviewed entries).

Sub-pathway: N-acetyl-alpha-D-glucosamine 1-phosphate from alpha-D-glucosamine 6-phosphate (route I)
Step 1 of 2: glucosamine-phosphate N-acetyltransferase (EC 2.3.1.4). Genes: SSS_3238 (A0A834R9I7)
  D-glucosamine 6-phosphate + acetyl-CoA = N-acetyl-D-glucosamine 6-phosphate + CoA + H(+) [RHEA:10292]
Step 2 of 2: phosphoacetylglucosamine mutase (EC 5.4.2.3). Genes: SSS_8231 (A0A834VEA4)
  N-acetyl-alpha-D-glucosamine 1-phosphate = N-acetyl-D-glucosamine 6-phosphate [RHEA:23804]

Sub-pathway: alpha-D-glucosamine 6-phosphate from D-fructose 6-phosphate
Step 1 of 1: glutamine--fructose-6-phosphate transaminase (isomerizing) (EC 2.6.1.16). Genes: SSS_1436 (A0A834VCM1)
  D-fructose 6-phosphate + L-glutamine = D-glucosamine 6-phosphate + L-glutamate [RHEA:13237]
